Organism: Aegilops tauschii
Source: MapMan bin assignment (PLAZA 5.0)

Nicotinate transporter (5):
AET5Gv20881600, AET2Gv20946700, AET5Gv20843100, AET2Gv20413600, AET5Gv20881400

Organic cation transporter (7):
AET2Gv20431700, AET2Gv21068200, AET2Gv21068500, AET2Gv21068600, AET2Gv21069000, AET5Gv20881600, AET5Gv21212500

MapMan bin: Solute transport > carrier-mediated transport > MFS superfamily > OCT family
Identifier: 24.2.2.3
Parent bin: Solute transport > carrier-mediated transport > MFS superfamily
Child terms with annotated genes: Solute transport > carrier-mediated transport > MFS superfamily > OCT family > nicotinate transporter (NiaP) (5); Solute transport > carrier-mediated transport > MFS superfamily > OCT family > organic cation transporter (OCT) (7)
